Cardiac muscle contraction - Anomalospiza imberbis (cuckoo-finch)
KEGG pathway aib04260
Organism: Anomalospiza imberbis (cuckoo-finch) (Eukaryotes > Animals > Birds > Passeriformes)
The steps and any description are KEGG's general ones. This genome's genes are matched to them by orthology.
Only part of this genome's gene assignments is listed here.
Class: Organismal Systems > Circulatory system

[Interactions and regulation (reference wiring, genes placed by orthology)]
  TNNT2 binds TPM3/TPM4.
  TPM3/TPM4 binds ACTC1.
  ACTC1 binds MYL2 group (MYL2, MYL3, MYL4, 137466030 [MYH6_7]).
  ACTC1 dissociates from MYL2 group.

[Genes]
  CYC1 (137465262): ubiquinol-cytochrome c reductase cytochrome c1 subunit [K00413]
  UQCRC2 (137483656): ubiquinol-cytochrome c reductase core subunit 2 [K00415]
  UQCRH (137478672): ubiquinol-cytochrome c reductase subunit 6 [K00416]
  UQCRQ (137483274): ubiquinol-cytochrome c reductase subunit 8 [K00418]
  UQCR10 (137484947): ubiquinol-cytochrome c reductase subunit 9 [K00419]
  ASPH (137472669): aspartate beta-hydroxylase [K00476; EC 1.14.11.16]
  FXYD2 (137462205): sodium/potassium-transporting ATPase subunit gamma (FXYD domain-containing ion transport regulator 2) [K01538]
  ATP1B1 (137468863): sodium/potassium-transporting ATPase subunit beta [K01540]
  ATP1B3 (137480023): sodium/potassium-transporting ATPase subunit beta [K01540]
  ATP1B4 (137482495): sodium/potassium-transporting ATPase subunit beta [K01540]
  COX4I1 (137481422): cytochrome c oxidase subunit 4 [K02263]
  COX5A (137482142): cytochrome c oxidase subunit 5a [K02264]
  COX5B (137463240): cytochrome c oxidase subunit 5b [K02265]
  COX6A1 (137484835): cytochrome c oxidase subunit 6a [K02266]
  COX6B1 (137466755): cytochrome c oxidase subunit 6b [K02267]
  COX6C (137470544): cytochrome c oxidase subunit 6c [K02268]
  COX7A2 (137470462): cytochrome c oxidase subunit 7a [K02270]
  COX7A2L (137471456): cytochrome c oxidase subunit 7a [K02270]
  COX7B (137482691): cytochrome c oxidase subunit 7b [K02271]
  COX7C (137465409): cytochrome c oxidase subunit 7c [K02272]
  CACNA1C (137474837): voltage-dependent calcium channel L type alpha-1C [K04850]
  CACNA1D (137480631): voltage-dependent calcium channel L type alpha-1D [K04851]
  CACNA1S (137462830): voltage-dependent calcium channel L type alpha-1S [K04857]
  CACNA2D3 (137480636): voltage-dependent calcium channel alpha-2/delta-3 [K04860]
  CACNG1 (137466636): voltage-dependent calcium channel gamma-1 [K04866]
  CACNG3 (137483888): voltage-dependent calcium channel gamma-3 [K04868]
  CACNG5 (137485481): voltage-dependent calcium channel gamma-5 [K04870]
  RYR2 (137471014): ryanodine receptor 2 [K04962]
  SLC9A1 (137462321): solute carrier family 9 (sodium/hydrogen exchanger), member 1 [K05742]
  137466347: solute carrier family 8 (sodium/calcium exchanger) [K05849]
  SLC8A1 (137471866): solute carrier family 8 (sodium/calcium exchanger) [K05849]
  SLC8A3 (137475678): solute carrier family 8 (sodium/calcium exchanger) [K05849]
  ATP2A1 (137466897): P-type Ca2+ transporter type 2A [K05853; EC 7.2.2.10]
  ATP2A2 (137484547): P-type Ca2+ transporter type 2A [K05853; EC 7.2.2.10]
  ATP2A3 (137485630): P-type Ca2+ transporter type 2A [K05853; EC 7.2.2.10]
  TPM3 (137463759): tropomyosin 3 [K09290]
  MYL2 (137484587): myosin regulatory light chain 2 [K10351]
  TPM4 (137463102): tropomyosin 4 [K10375]
  SLC9A7 (137469681): solute carrier family 9 (sodium/hydrogen exchanger), member 6/7 [K12041]
  SLC9A6 (137482416): solute carrier family 9 (sodium/hydrogen exchanger), member 6/7 [K12041]
  TNNT2 (137462840): troponin T, cardiac muscle [K12045]
  ACTC1 (137475588): actin, alpha cardiac muscle [K12314]
  MYL3 (137464824): myosin light chain 3 [K12749]
  MYL4 (137486576): myosin light chain 4 [K12750]
  137466030: myosin-6-like isoform X1 [K17751]
